Carbohydrate-active enzymes of one genome, by CAZy family (locus or protein name [GenBank protein]).
Glycoside Hydrolases (GH) in 26 proteins; GlycosylTransferases (GT) in 35 proteins; Carbohydrate Esterases (CE) in 3 proteins; Carbohydrate-Binding Modules (CBM) in 9 proteins

GH3
  Q3Y66_10700 (NagZ) [WKV91363.1]
GH8
  Q3Y66_12865 [WKV91762.1]
GH10
  Q3Y66_11020 [WKV91419.1]
GH13
  Q3Y66_06350 [WKV94238.1]
  Q3Y66_14955 [WKV92149.1]
  Q3Y66_14960 (TreS) [WKV92150.1]
  Q3Y66_14940 (TreY) [WKV92146.1]
GH23
  Q3Y66_08275 [WKV94605.1]
  Q3Y66_07210 [WKV94403.1]
  Q3Y66_15550 (MltF) [WKV92257.1]
GH23+CBM50
  Q3Y66_10125 [WKV91259.1]
GH43+CBM91
  Q3Y66_16585 [WKV92446.1]
GH77
  Q3Y66_14935 (MalQ) [WKV92145.1]
GH103
  Q3Y66_12970 [WKV95008.1]
  Q3Y66_11290 (MltB) [WKV91471.1]
GH186
  Q3Y66_02730 [WKV93571.1]
GHnc
  Q3Y66_20360 [WKV95254.1]
  Q3Y66_17315 [WKV92588.1]
  Q3Y66_07700 (MltG) [WKV94495.1]
  Q3Y66_11285 [WKV91470.1]
GT2
  Q3Y66_02735 (MdoH) [WKV93572.1]
  Q3Y66_02510 [WKV93527.1]
  Q3Y66_00065 [WKV93074.1]
  Q3Y66_12880 (BcsA) [WKV91765.1]
  Q3Y66_11000 (PgaC) [WKV91416.1]
GT4
  Q3Y66_06525 [WKV94271.1]
  Q3Y66_06520 [WKV94270.1]
  Q3Y66_05060 [WKV94010.1]
  Q3Y66_03020 [WKV93626.1]
  Q3Y66_08790 [WKV94703.1]
  Q3Y66_05540 [WKV94092.1]
  Q3Y66_16430 (fragment) [WKV92416.1]
  Q3Y66_00060 (fragment) [WKV93073.1]
  Q3Y66_13170 [WKV91816.1]
  Q3Y66_16415 [WKV92413.1]
  Q3Y66_16395 [WKV92409.1]
  Q3Y66_00975 [WKV93241.1]
  Q3Y66_16425 [WKV92415.1]
  Q3Y66_00070 [WKV93075.1]
GT4+GT4
  Q3Y66_06510 [WKV94268.1]
GT5
  Q3Y66_14925 (GlgA) [WKV92143.1]
GT9
  Q3Y66_00085 [WKV93078.1]
  Q3Y66_00045 (WaaF) [WKV93070.1]
GT19
  Q3Y66_02410 (LpxB) [WKV94933.1]
GT28
  Q3Y66_07515 (MurG) [WKV94463.1]
GT30
  Q3Y66_00095 (WaaA) [WKV93080.1]
GT51
  Q3Y66_03425 [WKV93701.1]
  Q3Y66_14530 (MtgA) [WKV92067.1]
GT81
  Q3Y66_06300 [WKV94228.1]
GT84+GH189+GH94
  Q3Y66_14335 [WKV92031.1]
GT107+GT107
  Q3Y66_06660 [WKV94298.1]
  Q3Y66_06575 [WKV94281.1]
GT119
  Q3Y66_07510 (FtsW) [WKV94462.1]
  Q3Y66_11295 (RodA) [WKV91472.1]
GTnc
  Q3Y66_16440 [WKV92418.1]
CE4
  Q3Y66_15170 (PuuE) [WKV92190.1]
CE4+GH153
  Q3Y66_10995 (PgaB) [WKV91415.1]
CE11
  Q3Y66_07545 (LpxC) [WKV94468.1]
CBM48+GH13
  Q3Y66_14965 (GlgB) [WKV92151.1]
  Q3Y66_14950 (GlgX) [WKV92148.1]
  Q3Y66_14930 (TreZ) [WKV92144.1]
CBM50
  Q3Y66_07130 [WKV94388.1]
  Q3Y66_02850 [WKV93595.1]
  Q3Y66_14690 [WKV92099.1]
CBM50+CBM50
  Q3Y66_09265 [WKV94976.1]

The entry described above is Halomonas sp. HAL1.